Purine nucleoside salvage in Putridiphycobacter roseus

Class: Purine metabolism. Proteins placed by automatic annotation (unreviewed entries).

Other members. Genes: DNU06_07335 (A0A2W1N1G3)
